AGORA2 Clostridium clariflavum DSM 19732: Glycerophospholipid metabolism
Organism: Clostridium clariflavum DSM 19732
142 reactions and 21 genes.

1. S-adenosylhomocysteine nucleosidase, EC 3.2.2.9
   S-Adenosyl-L-homocysteine + H2O => Adenine + S-Ribosyl-L-homocysteine  (cytosol)

2. 14-methyl-hexa-decanoyl-ACP[acyl-carrier-protein] transferase, EC 2.3.1.180
   14-methyl-hexa-decanoyl-ACP + CoA <=> acyl carrier protein + fa12coa,Anteiso-C17:0 CoA Anteisoheptadecanoyl-CoA  (cytosol)
   Genes: g.27460.CDS.2838 or g.27460.CDS.2239 or g.27460.CDS.2222 or g.27460.CDS.2027 or g.27460.CDS.2931 or g.27460.CDS.2012

3. 2-methylbutanoyl-CoA[acyl-carrier-protein] transferase, EC 2.3.1.180
   2-methylbutanoyl-CoA(4-) + acyl carrier protein <=> 2-methylbutanoyl-ACP,2-methylbutyryl-ACP + CoA  (cytosol)
   Genes: g.27460.CDS.2931 or g.27460.CDS.2012 or g.27460.CDS.2027 or g.27460.CDS.2222 or g.27460.CDS.2239 or g.27460.CDS.2838

4. 12-methyl-tetra-decanoyl-ACP[acyl-carrier-protein] transferase, EC 2.3.1.180
   12-methyl-tetra-decanoyl-ACP + CoA <=> acyl carrier protein + fa4coa,Anteiso-C15:0 CoA Anteisopentadecanoyl-CoA  (cytosol)
   Genes: g.27460.CDS.2931 or g.27460.CDS.2012 or g.27460.CDS.2027 or g.27460.CDS.2222 or g.27460.CDS.2239 or g.27460.CDS.2838

5. 2-methylpropionyl-CoA[acyl-carrier-protein] transferase, EC 2.3.1.180
   acyl carrier protein + isobutyryl-CoA(4-) <=> 2-methylpropionyl-ACP,isobutyryl-ACP + CoA  (cytosol)
   Genes: g.27460.CDS.2838 or g.27460.CDS.2239 or g.27460.CDS.2027 or g.27460.CDS.2222 or g.27460.CDS.2931 or g.27460.CDS.2012

6. 14-methyl-pentadecanoyl-ACP[acyl-carrier-protein] transferase, EC 2.3.1.180
   14-methyl-pentadecanoyl-ACP + CoA <=> acyl carrier protein + fa6coa,Iso-C16:0 CoA Isohexadecanoyl-CoA  (cytosol)
   Genes: g.27460.CDS.2012 or g.27460.CDS.2931 or g.27460.CDS.2222 or g.27460.CDS.2027 or g.27460.CDS.2239 or g.27460.CDS.2838

7. 15-methyl-hexa-decanoyl-ACP[acyl-carrier-protein] transferase, EC 2.3.1.180
   15-methyl-hexa-decanoyl-ACP + CoA <=> acyl carrier protein + fa11coa, Iso-C17:0 CoA Isoheptadecanoyl-CoA  (cytosol)
   Genes: g.27460.CDS.2838 or g.27460.CDS.2239 or g.27460.CDS.2027 or g.27460.CDS.2222 or g.27460.CDS.2931 or g.27460.CDS.2012

8. 13-methyl-tetra-decanoyl-ACP[acyl-carrier-protein] transferase, EC 2.3.1.180
   13-methyl-tetra-decanoyl-ACP + CoA <=> acyl carrier protein + fa3coa,Iso-C15:0 CoA Isopentadecanoyl-CoA  (cytosol)
   Genes: g.27460.CDS.2838 or g.27460.CDS.2239 or g.27460.CDS.2027 or g.27460.CDS.2222 or g.27460.CDS.2931 or g.27460.CDS.2012

9. 12-methyl-tridecanoyl-ACP[acyl-carrier-protein] transferase, EC 2.3.1.180
   12-methyl-tridecanoyl-ACP + CoA <=> acyl carrier protein + fa1coa,Iso-C14:0 CoA Isotetradecanoyl-CoA  (cytosol)
   Genes: g.27460.CDS.2027 or g.27460.CDS.2222 or g.27460.CDS.2931 or g.27460.CDS.2012 or g.27460.CDS.2838 or g.27460.CDS.2239

10. 3-methylbutanoyl-CoA[acyl-carrier-protein] transferase, EC 2.3.1.180
   acyl carrier protein + Isovaleryl-CoA <=> 3-methylbutanoyl-ACP,isovaleryl-ACP + CoA  (cytosol)
   Genes: g.27460.CDS.2012 or g.27460.CDS.2931 or g.27460.CDS.2027 or g.27460.CDS.2222 or g.27460.CDS.2239 or g.27460.CDS.2838

11. hexadecanoyl-ACP[acyl-carrier-protein] transferase, EC 2.3.1.180
   CoA + Palmitoyl-ACP (n-C16:0ACP) <=> acyl carrier protein + Palmitoyl-CoA (n-C16:0CoA)  (cytosol)
   Genes: g.27460.CDS.2239 or g.27460.CDS.2838 or g.27460.CDS.2012 or g.27460.CDS.2931 or g.27460.CDS.2222 or g.27460.CDS.2027

12. stearyl-ACP[acyl-carrier-protein] transferase, EC 2.3.1.180
   CoA + Octadecanoyl-ACP (n-C18:0ACP) <=> acyl carrier protein + Stearoyl-CoA (n-C18:0CoA)  (cytosol)
   Genes: g.27460.CDS.2838 or g.27460.CDS.2239 or g.27460.CDS.2222 or g.27460.CDS.2027 or g.27460.CDS.2012 or g.27460.CDS.2931

13. tetradecanoyl-ACP[acyl-carrier-protein] transferase, EC 2.3.1.180
   CoA + Myristoyl-ACP (n-C14:0ACP) <=> acyl carrier protein + Tetradecanoyl-CoA (n-C14:0CoA)  (cytosol)
   Genes: g.27460.CDS.2239 or g.27460.CDS.2838 or g.27460.CDS.2012 or g.27460.CDS.2931 or g.27460.CDS.2222 or g.27460.CDS.2027

14. myristoyl-1-acylglycerol-3-phosphate O-acyltransferase, EC 2.3.1.51
   1-tetradecanoyl-sn-glycerol 3-phosphate + Tetradecanoyl-CoA (n-C14:0CoA) => CoA + 1,2-ditetradecanoyl-sn-glycerol 3-phosphate  (cytosol)
   Genes: g.27460.CDS.1290

15. CDP-diacylglycerol synthetase (n-C14:0), EC 2.7.7.41
   CTP + H+ + 1,2-ditetradecanoyl-sn-glycerol 3-phosphate => CDP-1,2-ditetradecanoylglycerol + Diphosphate  (cytosol)
   Genes: g.27460.CDS.2651

16. Phosphatidylglycerol synthase (n-C14:0), EC 2.7.8.5
   CDP-1,2-ditetradecanoylglycerol + Glycerol 3-phosphate => CMP + H+ + Phosphatidylglycerophosphate (ditetradecanoyl, n-C14:0)  (cytosol)
   Genes: g.27460.CDS.2468 or g.27460.CDS.2824

17. stearoyl-1-acylglycerol-3-phosphate O-acyltransferase, EC 2.3.1.51
   1-octadecanoyl-sn-glycerol 3-phosphate + Stearoyl-CoA (n-C18:0CoA) => CoA + 1,2-dioctadecanoyl-sn-glycerol 3-phosphate  (cytosol)
   Genes: g.27460.CDS.1290

18. CDP-diacylglycerol synthetase (n-C18:0), EC 2.7.7.41
   CTP + H+ + 1,2-dioctadecanoyl-sn-glycerol 3-phosphate => CDP-1,2-dioctadecanoylglycerol + Diphosphate  (cytosol)
   Genes: g.27460.CDS.2651

19. Phosphatidylglycerol synthase (n-C18:0), EC 2.7.8.5
   CDP-1,2-dioctadecanoylglycerol + Glycerol 3-phosphate => CMP + H+ + Phosphatidylglycerophosphate (dioctadecanoyl, n-C18:0)  (cytosol)
   Genes: g.27460.CDS.2468 or g.27460.CDS.2824

20. phosphatidylglycerol phosphate phosphatase (n-C18:0), EC 3.1.3.27
   H2O + Phosphatidylglycerophosphate (dioctadecanoyl, n-C18:0) => Phosphatidylglycerol (dioctadecanoyl, n-C18:0) + phosphate  (cytosol)

21. stearoyl-cardiolipin synthase, EC 2.7.8.-
   2 Phosphatidylglycerol (dioctadecanoyl, n-C18:0) <=> cardiolipin (tetraoctadecanoyl, n-C18:0) + Glycerol  (cytosol)
   Genes: g.27460.CDS.2066

22. myristoyl-cardiolipin synthase, EC 2.7.8.-
   2 Phosphatidylglycerol (ditetradecanoyl, n-C14:0) <=> cardiolipin (tetratetradecanoyl, n-C14:0) + Glycerol  (cytosol)
   Genes: g.27460.CDS.2066

23. palmitoyl-cardiolipin synthase, EC 2.7.8.-
   2 Phosphatidylglycerol (dihexadecanoyl, n-C16:0) <=> cardiolipin (tetrahexadecanoyl, n-C16:0) + Glycerol  (cytosol)
   Genes: g.27460.CDS.2066

24. anteisopentadecanoyl-cardiolipin synthase, EC 2.7.8.-
   2 Phosphatidylglycerol (12-methyl-tetradecanoyl, anteiso-C15) <=> cardiolipin (12-methyl-tetradecanoyl, anteiso-C15) + Glycerol  (cytosol)
   Genes: g.27460.CDS.2066

25. anteisoheptadecanoyl-cardiolipin synthase, EC 2.7.8.-
   2 Phosphatidylglycerol (14-methyl-hexadecanoyl, anteiso-C17) <=> cardiolipin (14-methyl-hexadecanoyl, anteiso-C17) + Glycerol  (cytosol)
   Genes: g.27460.CDS.2066

26. isotetradecanoyl-cardiolipin synthase, EC 2.7.8.-
   2 Phosphatidylglycerol (12-methyltridecanoyl, iso-C14) <=> cardiolipin (12-methyl-tridecanoyl, iso-C14) + Glycerol  (cytosol)
   Genes: g.27460.CDS.2066

27. isopentadecanoyl-cardiolipin synthase, EC 2.7.8.-
   2 Phosphatidylglycerol (13-methyltetradecanoyl, iso-C15) <=> cardiolipin (13-methyl-tetradecanoyl, iso-C15) + Glycerol  (cytosol)
   Genes: g.27460.CDS.2066

28. isohexadecanoyl-cardiolipin synthase, EC 2.7.8.-
   2 Phosphatidylglycerol (14-methylpentadecanoyl, iso-C16) <=> cardiolipin (14-methyl-pentadecanoyl, iso-C16) + Glycerol  (cytosol)
   Genes: g.27460.CDS.2066

29. isoheptadecanoyl-cardiolipin synthase, EC 2.7.8.-
   2 Phosphatidylglycerol (15-methyl-hexadecanoyl, iso-C17) <=> cardiolipin (15-methyl-hexadecanoyl, iso-C17) + Glycerol  (cytosol)
   Genes: g.27460.CDS.2066

30. Glycerol dehydrogenase, EC 1.1.1.6
   Glycerol + NAD+ => glycerone + H+ + NADH  (cytosol)
   Genes: g.27460.CDS.326 or g.27460.CDS.326

31. Phosphatidylserine syntase (n-C18:0), EC 2.7.8.8
   CDP-1,2-dioctadecanoylglycerol + L-serine => CMP + H+ + phosphatidylserine (dioctadecanoyl, n-C18:0)  (cytosol)

32. Phosphatidylserine decarboxylase (n-C18:0), EC 4.1.1.65
   H+ + phosphatidylserine (dioctadecanoyl, n-C18:0) => CO2 + phosphatidylethanolamine (dioctadecanoyl, n-C18:0)  (cytosol)

33. Phosphatidate phosphatase (n-C18:0), EC 3.1.3.4
   H2O + 1,2-dioctadecanoyl-sn-glycerol 3-phosphate => 1,2-Diacyl-sn-glycerol (dioctadecanoyl, n-C18:0) + phosphate  (cytosol)

34. palmitoyl-1-acylglycerol-3-phosphate O-acyltransferase, EC 2.3.1.51
   1-hexadecanoyl-sn-glycerol 3-phosphate + Palmitoyl-CoA (n-C16:0CoA) => CoA + 1,2-dihexadecanoyl-sn-glycerol 3-phosphate  (cytosol)
   Genes: g.27460.CDS.1290

35. CDP-diacylglycerol synthetase (n-C16:0), EC 2.7.7.41
   CTP + H+ + 1,2-dihexadecanoyl-sn-glycerol 3-phosphate => CDP-1,2-dihexadecanoylglycerol + Diphosphate  (cytosol)
   Genes: g.27460.CDS.2651

36. Phosphatidylglycerol synthase (n-C16:0), EC 2.7.8.5
   CDP-1,2-dihexadecanoylglycerol + Glycerol 3-phosphate => CMP + H+ + Phosphatidylglycerophosphate (dihexadecanoyl, n-C16:0)  (cytosol)
   Genes: g.27460.CDS.2824 or g.27460.CDS.2468

37. isotetradecanoyl-1-acylglycerol-3-phosphate O-acyltransferase, EC 2.3.1.51
   1-isotetradecanoyl-sn-glycerol 3-phosphate (12-methyl-tridecanoyl, iso-C14) + fa1coa,Iso-C14:0 CoA Isotetradecanoyl-CoA => CoA + H+ + 1,2-diisotetradecanoyl-sn-glycerol 3-phosphate (12-methyl-tridecanoyl, iso-C14)  (cytosol)
   Genes: g.27460.CDS.1290

38. isotetradecanoyl-phosphatidate cytidylyltransferase, EC 2.7.7.41
   CTP + H+ + 1,2-diisotetradecanoyl-sn-glycerol 3-phosphate (12-methyl-tridecanoyl, iso-C14) => CDP-1,2-diisotetradecanoylglycerol (12-methyl-tridecanoyl, iso-C14) + Diphosphate  (cytosol)
   Genes: g.27460.CDS.2651

39. isotetradecanoyl-CDPdiacylglycerolsn-glycerol-3-phosphate 3-phosphatidyltransferase, EC 2.7.8.5
   CDP-1,2-diisotetradecanoylglycerol (12-methyl-tridecanoyl, iso-C14) + Glycerol 3-phosphate => CMP + H+ + Phosphatidylglycerophosphate (12-methyltridecanoyl, iso-C14)  (cytosol)
   Genes: g.27460.CDS.2468 or g.27460.CDS.2824

40. isotetradecanoyl-glycerol-3-phosphate O-acyltransferase, EC 2.3.1.15
   Glycerol 3-phosphate + H+ + fa1coa,Iso-C14:0 CoA Isotetradecanoyl-CoA => 1-isotetradecanoyl-sn-glycerol 3-phosphate (12-methyl-tridecanoyl, iso-C14) + CoA  (cytosol)
   Genes: g.27460.CDS.2530 and g.27460.CDS.2696

41. isopentadecanoyl-1-acylglycerol-3-phosphate O-acyltransferase, EC 2.3.1.51
   1-isopentadecanoyl-sn-glycerol 3-phosphate (13-methyl-tetradecanoyl, iso-C15) + fa3coa,Iso-C15:0 CoA Isopentadecanoyl-CoA => CoA + H+ + 1,2-diisopentadecanoyl-sn-glycerol 3-phosphate (13-methyl-tetradecanoyl, iso-C15)  (cytosol)
   Genes: g.27460.CDS.1290

42. isopentadecanoyl-phosphatidate cytidylyltransferase, EC 2.7.7.41
   CTP + H+ + 1,2-diisopentadecanoyl-sn-glycerol 3-phosphate (13-methyl-tetradecanoyl, iso-C15) => CDP-1,2-diisopentadecanoylglycerol (13-methyl-tetradecanoyl, iso-C15) + Diphosphate  (cytosol)
   Genes: g.27460.CDS.2651

43. isopentadecanoyl-CDPdiacylglycerolsn-glycerol-3-phosphate 3-phosphatidyltransferase, EC 2.7.8.5
   CDP-1,2-diisopentadecanoylglycerol (13-methyl-tetradecanoyl, iso-C15) + Glycerol 3-phosphate => CMP + H+ + Phosphatidylglycerophosphate (13-methyltetradecanoyl, iso-C15)  (cytosol)
   Genes: g.27460.CDS.2468 or g.27460.CDS.2824

44. isopentadecanoyl-glycerol-3-phosphate O-acyltransferase, EC 2.3.1.15
   Glycerol 3-phosphate + H+ + fa3coa,Iso-C15:0 CoA Isopentadecanoyl-CoA => 1-isopentadecanoyl-sn-glycerol 3-phosphate (13-methyl-tetradecanoyl, iso-C15) + CoA  (cytosol)
   Genes: g.27460.CDS.2696 and g.27460.CDS.2530

45. isoheptadecanoyl-1-acylglycerol-3-phosphate O-acyltransferase, EC 2.3.1.51
   1-isoheptadecanoyl-sn-glycerol 3-phosphate (15-methyl-hexadecanoyl, iso-C17) + fa11coa, Iso-C17:0 CoA Isoheptadecanoyl-CoA => CoA + 1,2-diisoheptadecanoyl-sn-glycerol 3-phosphate (15-methyl-hexadecanoyl, iso-C17)  (cytosol)
   Genes: g.27460.CDS.1290

46. isoheptadecanoyl-phosphatidate cytidylyltransferase, EC 2.7.7.41
   CTP + H+ + 1,2-diisoheptadecanoyl-sn-glycerol 3-phosphate (15-methyl-hexadecanoyl, iso-C17) => CDP-1,2-diisoheptadecanoylglycerol (15-methyl-hexadecanoyl, iso-C17) + Diphosphate  (cytosol)
   Genes: g.27460.CDS.2651

47. isoheptadecanoyl-CDPdiacylglycerolsn-glycerol-3-phosphate 3-phosphatidyltransferase, EC 2.7.8.5
   CDP-1,2-diisoheptadecanoylglycerol (15-methyl-hexadecanoyl, iso-C17) + Glycerol 3-phosphate => CMP + H+ + Phosphatidylglycerophosphate (15-methyl-hexadecanoyl, iso-C17)  (cytosol)
   Genes: g.27460.CDS.2468 or g.27460.CDS.2824

48. isoheptadecanoyl-Phosphatidylglycerophosphate phosphohydrolase, EC 3.1.3.27
   H2O + Phosphatidylglycerophosphate (15-methyl-hexadecanoyl, iso-C17) => Phosphatidylglycerol (15-methyl-hexadecanoyl, iso-C17) + phosphate  (cytosol)

49. isoheptadecanoyl-CDPdiacylglycerol-serine O-phosphatidyltransferase, EC 2.7.8.8
   CDP-1,2-diisoheptadecanoylglycerol (15-methyl-hexadecanoyl, iso-C17) + L-serine => CMP + H+ + Phosphatidylserine (15-methyl-hexadecanoyl, iso-C17)  (cytosol)

50. isoheptadecanoyl-phosphatidylserine decarboxylase, EC 4.1.1.65
   H+ + Phosphatidylserine (15-methyl-hexadecanoyl, iso-C17) => CO2 + Phosphatidylethanolamine (15-methyl-hexadecanoyl, iso-C17)  (cytosol)

51. isoheptadecanoyl-phosphatidic acid phosphatase, EC 3.1.3.4
   H2O + 1,2-diisoheptadecanoyl-sn-glycerol 3-phosphate (15-methyl-hexadecanoyl, iso-C17) => 1,2-Diisoheptadecanoyl-sn-glycerol + phosphate  (cytosol)

52. isoheptadecanoyl-glycerol-3-phosphate O-acyltransferase, EC 2.3.1.15
   Glycerol 3-phosphate + fa11coa, Iso-C17:0 CoA Isoheptadecanoyl-CoA => 1-isoheptadecanoyl-sn-glycerol 3-phosphate (15-methyl-hexadecanoyl, iso-C17) + CoA  (cytosol)
   Genes: g.27460.CDS.2530 and g.27460.CDS.2696

53. isohexadecanoyl-1-acylglycerol-3-phosphate O-acyltransferase, EC 2.3.1.51
   1-isohexadecanoyl-sn-glycerol 3-phosphate (14-methyl-pentadecanoyl, iso-C16) + fa6coa,Iso-C16:0 CoA Isohexadecanoyl-CoA => CoA + H+ + 1,2-diisohexadecanoyl-sn-glycerol 3-phosphate (14-methyl-pentadecanoyl, iso-C16)  (cytosol)
   Genes: g.27460.CDS.1290

54. isohexadecanoyl-phosphatidate cytidylyltransferase, EC 2.7.7.41
   CTP + H+ + 1,2-diisohexadecanoyl-sn-glycerol 3-phosphate (14-methyl-pentadecanoyl, iso-C16) => CDP-1,2-diisohexadecanoylglycerol (14-methyl-pentadecanoyl, iso-C16) + Diphosphate  (cytosol)
   Genes: g.27460.CDS.2651

55. isohexadecanoyl-CDPdiacylglycerolsn-glycerol-3-phosphate 3-phosphatidyltransferase, EC 2.7.8.5
   CDP-1,2-diisohexadecanoylglycerol (14-methyl-pentadecanoyl, iso-C16) + Glycerol 3-phosphate => CMP + H+ + Phosphatidylglycerophosphate (14-methylpentadecanoyl, iso-C16)  (cytosol)
   Genes: g.27460.CDS.2824 or g.27460.CDS.2468

56. isohexadecanoyl-glycerol-3-phosphate O-acyltransferase, EC 2.3.1.15
   Glycerol 3-phosphate + H+ + fa6coa,Iso-C16:0 CoA Isohexadecanoyl-CoA => 1-isohexadecanoyl-sn-glycerol 3-phosphate (14-methyl-pentadecanoyl, iso-C16) + CoA  (cytosol)
   Genes: g.27460.CDS.2530 and g.27460.CDS.2696

57. anteisopentadecanoyl-1-acylglycerol-3-phosphate O-acyltransferase, EC 2.3.1.51
   1-anteisopentadecanoyl-sn-glycerol 3-phosphate (12-methyl-tetradecanoyl, anteiso-C15) + fa4coa,Anteiso-C15:0 CoA Anteisopentadecanoyl-CoA => CoA + H+ + 1,2-dianteisopentadecanoyl-sn-glycerol 3-phosphate (12-methyl-tetradecanoyl, anteiso-C15)  (cytosol)
   Genes: g.27460.CDS.1290

58. anteisopentadecanoyl-phosphatidate cytidylyltransferase, EC 2.7.7.41
   CTP + H+ + 1,2-dianteisopentadecanoyl-sn-glycerol 3-phosphate (12-methyl-tetradecanoyl, anteiso-C15) => CDP-1,2-dianteisopentadecanoylglycerol (12-methyl-tetradecanoyl, anteiso-C15) + Diphosphate  (cytosol)
   Genes: g.27460.CDS.2651

59. anteisopentadecanoyl-CDPdiacylglycerolsn-glycerol-3-phosphate 3-phosphatidyltransferase, EC 2.7.8.5
   CDP-1,2-dianteisopentadecanoylglycerol (12-methyl-tetradecanoyl, anteiso-C15) + Glycerol 3-phosphate => CMP + H+ + Phosphatidylglycerophosphate (12-methyl-tetradecanoyl, anteiso-C15)  (cytosol)
   Genes: g.27460.CDS.2468 or g.27460.CDS.2824

60. anteisopentadecanoyl-glycerol-3-phosphate O-acyltransferase, EC 2.3.1.15
   fa4coa,Anteiso-C15:0 CoA Anteisopentadecanoyl-CoA + Glycerol 3-phosphate + H+ => 1-anteisopentadecanoyl-sn-glycerol 3-phosphate (12-methyl-tetradecanoyl, anteiso-C15) + CoA  (cytosol)
   Genes: g.27460.CDS.2696 and g.27460.CDS.2530

61. anteisoheptadecanoyl-1-acylglycerol-3-phosphate O-acyltransferase, EC 2.3.1.51
   1-anteisoheptadecanoyl-sn-glycerol 3-phosphate (14-methyl-hexadecanoyl, anteiso-C17) + fa12coa,Anteiso-C17:0 CoA Anteisoheptadecanoyl-CoA => CoA + 1,2-dianteisoheptadecanoyl-sn-glycerol 3-phosphate (14-methyl-hexadecanoyl, anteiso-C17)  (cytosol)
   Genes: g.27460.CDS.1290

62. anteisoheptadecanoyl-phosphatidate cytidylyltransferase, EC 2.7.7.41
   CTP + H+ + 1,2-dianteisoheptadecanoyl-sn-glycerol 3-phosphate (14-methyl-hexadecanoyl, anteiso-C17) => CDP-1,2-dianteisoheptadecanoylglycerol (14-methyl-hexadecanoyl, anteiso-C17) + Diphosphate  (cytosol)
   Genes: g.27460.CDS.2651

63. anteisoheptadecanoyl-CDPdiacylglycerolsn-glycerol-3-phosphate 3-phosphatidyltransferase, EC 2.7.8.5
   CDP-1,2-dianteisoheptadecanoylglycerol (14-methyl-hexadecanoyl, anteiso-C17) + Glycerol 3-phosphate => CMP + H+ + Phosphatidylglycerophosphate (14-methyl-hexadecanoyl, anteiso-C17)  (cytosol)
   Genes: g.27460.CDS.2824 or g.27460.CDS.2468

64. anteisoheptadecanoyl-Phosphatidylglycerophosphate phosphohydrolase, EC 3.1.3.27
   H2O + Phosphatidylglycerophosphate (14-methyl-hexadecanoyl, anteiso-C17) => Phosphatidylglycerol (14-methyl-hexadecanoyl, anteiso-C17) + phosphate  (cytosol)

65. anteisoheptadecanoyl-CDPdiacylglycerol-serine O-phosphatidyltransferase, EC 2.7.8.8
   CDP-1,2-dianteisoheptadecanoylglycerol (14-methyl-hexadecanoyl, anteiso-C17) + L-serine => CMP + H+ + Phosphatidylserine (14-methyl-hexadecanoyl, anteiso-C17)  (cytosol)

66. anteisoheptadecanoyl-phosphatidylserine decarboxylase, EC 4.1.1.65
   H+ + Phosphatidylserine (14-methyl-hexadecanoyl, anteiso-C17) => CO2 + Phosphatidylethanolamine (14-methyl-hexadecanoyl, anteiso-C17)  (cytosol)

67. anteisoheptadecanoyl-phosphatidic acid phosphatase, EC 3.1.3.4
   H2O + 1,2-dianteisoheptadecanoyl-sn-glycerol 3-phosphate (14-methyl-hexadecanoyl, anteiso-C17) => 1,2-Dianteisoheptadecanoyl-sn-glycerol + phosphate  (cytosol)

68. anteisoheptadecanoyl-UDP-glucosyltransferase (monoglucosyl)
   1,2-Dianteisoheptadecanoyl-sn-glycerol + UDPglucose <=> H+ + Monoglucosyl-1,2 dianteisoheptadecanoylglycerol + UDP  (cytosol)

69. anteisoheptadecanoyl-UDP-glucosyltransferase (diglucosyl)
   Monoglucosyl-1,2 dianteisoheptadecanoylglycerol + UDPglucose <=> Diglucosyl-1,2 dianteisoheptadecanoylglycerol + H+ + UDP  (cytosol)

70. anteisoheptadecanoyl-glycerol-3-phosphate O-acyltransferase, EC 2.3.1.15
   fa12coa,Anteiso-C17:0 CoA Anteisoheptadecanoyl-CoA + Glycerol 3-phosphate => 1-anteisoheptadecanoyl-sn-glycerol 3-phosphate (14-methyl-hexadecanoyl, anteiso-C17) + CoA  (cytosol)
   Genes: g.27460.CDS.2696 and g.27460.CDS.2530

71. Glycerophosphodiester Phosphodiesterase (Glycerophosphocholine), EC 3.1.4.2, 3.1.4.46
   sn-Glycero-3-phosphocholine + H2O => Choline + Glycerol 3-phosphate + H+  (cytosol)
   Genes: g.27460.CDS.2153 or g.27460.CDS.2101

72. glycerol-3-phosphate acyltransferase (C12:0), EC 2.3.1.15
   Dodecanoyl-ACP (n-C12:0ACP) + Glycerol 3-phosphate => 1-acyl-sn-glycerol 3-phosphate(2-) + acyl carrier protein  (cytosol)
   Genes: g.27460.CDS.2696 and g.27460.CDS.2530

73. 1-tetradecanoyl-sn-glycerol 3-phosphate O-acyltransferase (n-C12:0), EC 2.3.1.51
   1-acyl-sn-glycerol 3-phosphate(2-) + Dodecanoyl-ACP (n-C12:0ACP) => acyl carrier protein + 1,2-didodecanoyl-sn-glycerol 3-phosphate  (cytosol)
   Genes: g.27460.CDS.1290

74. CDP-diacylglycerol synthetase (n-C12:0), EC 2.7.7.41
   CTP + H+ + 1,2-didodecanoyl-sn-glycerol 3-phosphate => CDP-1,2-didodecanoylglycerol + Diphosphate  (cytosol)
   Genes: g.27460.CDS.2651

75. Phosphatidylglycerol synthase (n-C12:0), EC 2.7.8.5
   CDP-1,2-didodecanoylglycerol + Glycerol 3-phosphate => CMP + H+ + Phosphatidylglycerophosphate (didodecanoyl, n-C12:0)  (cytosol)
   Genes: g.27460.CDS.2468 or g.27460.CDS.2824

76. Lysophospholipase L1 (2-acylglycerophosphotidate, n-C12:0), EC 3.1.1.5
   1-acyl-sn-glycerol 3-phosphate(2-) + H2O => laurate + Glycerol 3-phosphate + H+  (cytosol)
   Genes: g.27460.CDS.2383 or g.27460.CDS.1089

77. glycerol-3-phosphate acyltransferase (C14:0), EC 2.3.1.15
   Glycerol 3-phosphate + Myristoyl-ACP (n-C14:0ACP) => 1-tetradecanoyl-sn-glycerol 3-phosphate + acyl carrier protein  (cytosol)
   Genes: g.27460.CDS.2696 and g.27460.CDS.2530

78. 1-tetradecanoyl-sn-glycerol 3-phosphate O-acyltransferase (n-C14:0), EC 2.3.1.51
   1-tetradecanoyl-sn-glycerol 3-phosphate + Myristoyl-ACP (n-C14:0ACP) => acyl carrier protein + 1,2-ditetradecanoyl-sn-glycerol 3-phosphate  (cytosol)
   Genes: g.27460.CDS.1290

79. Lysophospholipase L1 (2-acylglycerophosphotidate, n-C14:0), EC 3.1.1.5
   1-tetradecanoyl-sn-glycerol 3-phosphate + H2O => Glycerol 3-phosphate + H+ + tetradecanoate (n-C14:0)  (cytosol)
   Genes: g.27460.CDS.2383 or g.27460.CDS.1089

80. glycerol-3-phosphate acyltransferase (C14:1), EC 2.3.1.15
   Glycerol 3-phosphate + cis-tetradec-7-enoyl-[acyl-carrier protein] (n-C14:1) => 1-tetradec-7-enoyl-sn-glycerol 3-phosphate + acyl carrier protein  (cytosol)
   Genes: g.27460.CDS.2696 and g.27460.CDS.2530

81. 1-tetradec-7-enoyl-sn-glycerol 3-phosphate O-acyltransferase (n-C14:1), EC 2.3.1.51
   1-tetradec-7-enoyl-sn-glycerol 3-phosphate + cis-tetradec-7-enoyl-[acyl-carrier protein] (n-C14:1) => acyl carrier protein + 1,2-ditetradec-7-enoyl-sn-glycerol 3-phosphate  (cytosol)
   Genes: g.27460.CDS.1290

82. CDP-diacylglycerol synthetase (n-C14:1), EC 2.7.7.41
   CTP + H+ + 1,2-ditetradec-7-enoyl-sn-glycerol 3-phosphate => CDP-1,2-ditetradec-7-enoylglycerol + Diphosphate  (cytosol)
   Genes: g.27460.CDS.2651

83. Phosphatidylglycerol synthase (n-C14:1), EC 2.7.8.5
   CDP-1,2-ditetradec-7-enoylglycerol + Glycerol 3-phosphate => CMP + H+ + Phosphatidylglycerophosphate (ditetradec-7-enoyl, n-C14:1)  (cytosol)
   Genes: g.27460.CDS.2824 or g.27460.CDS.2468

84. Lysophospholipase L1 (2-acylglycerophosphotidate, n-C14:1), EC 3.1.1.5
   1-tetradec-7-enoyl-sn-glycerol 3-phosphate + H2O => Glycerol 3-phosphate + H+ + tetradecenoate (n-C14:1)  (cytosol)
   Genes: g.27460.CDS.2383 or g.27460.CDS.1089

85. glycerol-3-phosphate acyltransferase (C16:0), EC 2.3.1.15
   Glycerol 3-phosphate + Palmitoyl-ACP (n-C16:0ACP) => 1-hexadecanoyl-sn-glycerol 3-phosphate + acyl carrier protein  (cytosol)
   Genes: g.27460.CDS.2696 and g.27460.CDS.2530

86. 1-hexadecanoyl-sn-glycerol 3-phosphate O-acyltransferase (n-C16:0), EC 2.3.1.51
   1-hexadecanoyl-sn-glycerol 3-phosphate + Palmitoyl-ACP (n-C16:0ACP) => acyl carrier protein + 1,2-dihexadecanoyl-sn-glycerol 3-phosphate  (cytosol)
   Genes: g.27460.CDS.1290

87. Lysophospholipase L1 (2-acylglycerophosphotidate, n-C16:0), EC 3.1.1.5
   1-hexadecanoyl-sn-glycerol 3-phosphate + H2O => Glycerol 3-phosphate + H+ + Hexadecanoate (n-C16:0)  (cytosol)
   Genes: g.27460.CDS.1089 or g.27460.CDS.2383

88. glycerol-3-phosphate acyltransferase (C16:1), EC 2.3.1.15
   Glycerol 3-phosphate + cis-hexadec-9-enoyl-[acyl-carrier protein] (n-C16:1) => 1-hexadec-9-enoyl-sn-glycerol 3-phosphate + acyl carrier protein  (cytosol)
   Genes: g.27460.CDS.2696 and g.27460.CDS.2530

89. 1-hexadec-7-enoyl-sn-glycerol 3-phosphate O-acyltransferase (n-C16:1), EC 2.3.1.51
   1-hexadec-9-enoyl-sn-glycerol 3-phosphate + cis-hexadec-9-enoyl-[acyl-carrier protein] (n-C16:1) => acyl carrier protein + 1,2-dihexadec-9-enoyl-sn-glycerol 3-phosphate  (cytosol)
   Genes: g.27460.CDS.1290

90. CDP-diacylglycerol synthetase (n-C16:1), EC 2.7.7.41
   CTP + H+ + 1,2-dihexadec-9-enoyl-sn-glycerol 3-phosphate => CDP-1,2-dihexadec-9-enoylglycerol + Diphosphate  (cytosol)
   Genes: g.27460.CDS.2651

91. Phosphatidylglycerol synthase (n-C16:1), EC 2.7.8.5
   CDP-1,2-dihexadec-9-enoylglycerol + Glycerol 3-phosphate => CMP + H+ + Phosphatidylglycerophosphate (dihexadec-9-enoyl, n-C16:1)  (cytosol)
   Genes: g.27460.CDS.2468 or g.27460.CDS.2824

92. Lysophospholipase L1 (2-acylglycerophosphotidate, n-C16:1), EC 3.1.1.5
   1-hexadec-9-enoyl-sn-glycerol 3-phosphate + H2O => Glycerol 3-phosphate + H+ + Hexadecenoate (n-C16:1)  (cytosol)
   Genes: g.27460.CDS.2383 or g.27460.CDS.1089

93. glycerol-3-phosphate acyltransferase (C18:0), EC 2.3.1.15
   Glycerol 3-phosphate + Octadecanoyl-ACP (n-C18:0ACP) => 1-octadecanoyl-sn-glycerol 3-phosphate + acyl carrier protein  (cytosol)
   Genes: g.27460.CDS.2696 and g.27460.CDS.2530

94. 1-octadecanoyl-sn-glycerol 3-phosphate O-acyltransferase (n-C18:0), EC 2.3.1.51
   1-octadecanoyl-sn-glycerol 3-phosphate + Octadecanoyl-ACP (n-C18:0ACP) => acyl carrier protein + 1,2-dioctadecanoyl-sn-glycerol 3-phosphate  (cytosol)
   Genes: g.27460.CDS.1290

95. Lysophospholipase L1 (2-acylglycerophosphotidate, n-C18:0), EC 3.1.1.5
   1-octadecanoyl-sn-glycerol 3-phosphate + H2O => Glycerol 3-phosphate + H+ + octadecanoate (n-C18:0)  (cytosol)
   Genes: g.27460.CDS.2383 or g.27460.CDS.1089

96. glycerol-3-phosphate acyltransferase (C18:1), EC 2.3.1.15
   Glycerol 3-phosphate + cis-octadec-11-enoyl-[acyl-carrier protein] (n-C18:1) => 1-octadec-11-enoyl-sn-glycerol 3-phosphate + acyl carrier protein  (cytosol)
   Genes: g.27460.CDS.2530 and g.27460.CDS.2696

97. 1-octadec-7-enoyl-sn-glycerol 3-phosphate O-acyltransferase (n-C18:1), EC 2.3.1.51
   1-octadec-11-enoyl-sn-glycerol 3-phosphate + cis-octadec-11-enoyl-[acyl-carrier protein] (n-C18:1) => acyl carrier protein + 1,2-dioctadec-11-enoyl-sn-glycerol 3-phosphate  (cytosol)
   Genes: g.27460.CDS.1290

98. CDP-diacylglycerol synthetase (n-C18:1), EC 2.7.7.41
   CTP + H+ + 1,2-dioctadec-11-enoyl-sn-glycerol 3-phosphate => CDP-1,2-dioctadec-11-enoylglycerol + Diphosphate  (cytosol)
   Genes: g.27460.CDS.2651

99. Phosphatidylglycerol synthase (n-C18:1), EC 2.7.8.5
   CDP-1,2-dioctadec-11-enoylglycerol + Glycerol 3-phosphate => CMP + H+ + Phosphatidylglycerophosphate (dioctadec-11-enoyl, n-C18:1)  (cytosol)
   Genes: g.27460.CDS.2824 or g.27460.CDS.2468

100. Lysophospholipase L1 (2-acylglycerophosphotidate, n-C18:1), EC 3.1.1.5
   1-octadec-11-enoyl-sn-glycerol 3-phosphate + H2O => Glycerol 3-phosphate + H+ + octadecenoate (n-C18:1)  (cytosol)
   Genes: g.27460.CDS.1089 or g.27460.CDS.2383

101. glycerol-3-phosphate cytidylyltransferase, EC 2.7.7.39
   CTP + Glycerol 3-phosphate + H+ => CDPglycerol + Diphosphate  (cytosol)

102. Glycerol-3-Phosphate Dehydrogenase (NAD), EC 1.1.1.94
   Glycerol 3-phosphate + NAD+ <=> Dihydroxyacetone phosphate + H+ + NADH  (cytosol)
   Genes: g.27460.CDS.2804 or g.27460.CDS.2804

103. glycerol-3-phosphate dehydrogenase (NADP), EC 1.1.1.94
   Glycerol 3-phosphate + NADP+ => Dihydroxyacetone phosphate + H+ + NADPH  (cytosol)
   Genes: g.27460.CDS.2804 or g.27460.CDS.2804

104. glycerol 3 phosphate dehydrogenase FAD, EC 1.1.5.3
   FAD + Glycerol 3-phosphate => Dihydroxyacetone phosphate + FADH2  (cytosol)
   Genes: g.27460.CDS.3334

105. Lysophospholipase L1 (2-acylglycerophosphoethanolamine, n-C12:0), EC 3.1.1.5
   1-Acyl-sn-glycero-3-phosphoethanolamine (n-C12:0) + H2O => laurate + sn-Glycero-3-phosphoethanolamine + H+  (cytosol)
   Genes: g.27460.CDS.1089 or g.27460.CDS.2383

106. Glycerophosphodiester phosphodiesterase (Glycerophosphoethanolamine), EC 3.1.4.46
   sn-Glycero-3-phosphoethanolamine + H2O => Ethanolamine + Glycerol 3-phosphate + H+  (cytosol)
   Genes: g.27460.CDS.2153 or g.27460.CDS.2101

107. Lysophospholipase L1 (2-acylglycerophosphoethanolamine, n-C14:0), EC 3.1.1.5
   1-Acyl-sn-glycero-3-phosphoethanolamine (n-C14:0) + H2O => sn-Glycero-3-phosphoethanolamine + H+ + tetradecanoate (n-C14:0)  (cytosol)
   Genes: g.27460.CDS.1089 or g.27460.CDS.2383

108. Lysophospholipase L1 (2-acylglycerophosphoethanolamine, n-C14:1), EC 3.1.1.5
   1-Acyl-sn-glycero-3-phosphoethanolamine (n-C14:1) + H2O => sn-Glycero-3-phosphoethanolamine + H+ + tetradecenoate (n-C14:1)  (cytosol)
   Genes: g.27460.CDS.1089 or g.27460.CDS.2383

109. Lysophospholipase L1 (2-acylglycerophosphoethanolamine, n-C16:0), EC 3.1.1.5
   1-Acyl-sn-glycero-3-phosphoethanolamine (n-C16:0) + H2O => sn-Glycero-3-phosphoethanolamine + H+ + Hexadecanoate (n-C16:0)  (cytosol)
   Genes: g.27460.CDS.2383 or g.27460.CDS.1089

110. Lysophospholipase L1 (2-acylglycerophosphoethanolamine, n-C16:1), EC 3.1.1.5
   1-Acyl-sn-glycero-3-phosphoethanolamine (n-C16:1) + H2O => sn-Glycero-3-phosphoethanolamine + H+ + Hexadecenoate (n-C16:1)  (cytosol)
   Genes: g.27460.CDS.2383 or g.27460.CDS.1089

111. Lysophospholipase L1 (2-acylglycerophosphoethanolamine, n-C18:0), EC 3.1.1.5
   1-Acyl-sn-glycero-3-phosphoethanolamine (n-C18:0) + H2O => sn-Glycero-3-phosphoethanolamine + H+ + octadecanoate (n-C18:0)  (cytosol)
   Genes: g.27460.CDS.2383 or g.27460.CDS.1089

112. Lysophospholipase L1 (2-acylglycerophosphoethanolamine, n-C18:1), EC 3.1.1.5
   1-Acyl-sn-glycero-3-phosphoethanolamine (n-C18:1) + H2O => sn-Glycero-3-phosphoethanolamine + H+ + octadecenoate (n-C18:1)  (cytosol)
   Genes: g.27460.CDS.1089 or g.27460.CDS.2383

113. Lysophospholipase L1 (2-acylglycerophosphoglycerol, n-C12:0), EC 3.1.1.5
   1-Acyl-sn-glycero-3-phosphoglycerol (n-C12:0) + H2O => laurate + Glycerophosphoglycerol + H+  (cytosol)
   Genes: g.27460.CDS.1089 or g.27460.CDS.2383

114. Glycerophosphodiester phosphodiesterase (Glycerophosphoglycerol), EC 3.1.4.46
   Glycerophosphoglycerol + H2O => Glycerol 3-phosphate + Glycerol + H+  (cytosol)
   Genes: g.27460.CDS.2153 or g.27460.CDS.2101

115. Lysophospholipase L1 (2-acylglycerophosphoglycerol, n-C14:0), EC 3.1.1.5
   1-Acyl-sn-glycero-3-phosphoglycerol (n-C14:0) + H2O => Glycerophosphoglycerol + H+ + tetradecanoate (n-C14:0)  (cytosol)
   Genes: g.27460.CDS.1089 or g.27460.CDS.2383

116. Lysophospholipase L1 (2-acylglycerophosphoglycerol, n-C14:1), EC 3.1.1.5
   1-Acyl-sn-glycero-3-phosphoglycerol (n-C14:1) + H2O => Glycerophosphoglycerol + H+ + tetradecenoate (n-C14:1)  (cytosol)
   Genes: g.27460.CDS.2383 or g.27460.CDS.1089

117. Lysophospholipase L1 (2-acylglycerophosphoglycerol, n-C16:0), EC 3.1.1.5
   1-Acyl-sn-glycero-3-phosphoglycerol (n-C16:0) + H2O => Glycerophosphoglycerol + H+ + Hexadecanoate (n-C16:0)  (cytosol)
   Genes: g.27460.CDS.1089 or g.27460.CDS.2383

118. Lysophospholipase L1 (2-acylglycerophosphoglycerol, n-C16:1), EC 3.1.1.5
   1-Acyl-sn-glycero-3-phosphoglycerol (n-C16:1) + H2O => Glycerophosphoglycerol + H+ + Hexadecenoate (n-C16:1)  (cytosol)
   Genes: g.27460.CDS.2383 or g.27460.CDS.1089

119. Lysophospholipase L1 (2-acylglycerophosphoglycerol, n-C18:0), EC 3.1.1.5
   1-Acyl-sn-glycero-3-phosphoglycerol (n-C18:0) + H2O => Glycerophosphoglycerol + H+ + octadecanoate (n-C18:0)  (cytosol)
   Genes: g.27460.CDS.1089 or g.27460.CDS.2383

120. Lysophospholipase L1 (2-acylglycerophosphoglycerol, n-C18:1), EC 3.1.1.5
   1-Acyl-sn-glycero-3-phosphoglycerol (n-C18:1) + H2O => Glycerophosphoglycerol + H+ + octadecenoate (n-C18:1)  (cytosol)
   Genes: g.27460.CDS.2383 or g.27460.CDS.1089

121. Lysophospholipase L2 (2-acylglycerophosphotidate, n-C12:0), EC 3.1.1.5
   2-dodecanoyl-sn-glycerol 3-phosphate + H2O => laurate + Glycerol 3-phosphate + 2 H+  (cytosol)
   Genes: g.27460.CDS.1089 or g.27460.CDS.2383

122. Lysophospholipase L2 (2-acylglycerophosphotidate, n-C14:0), EC 3.1.1.5
   2-tetradecanoyl-sn-glycerol 3-phosphate + H2O => Glycerol 3-phosphate + 2 H+ + tetradecanoate (n-C14:0)  (cytosol)
   Genes: g.27460.CDS.1089 or g.27460.CDS.2383

123. Lysophospholipase L2 (2-acylglycerophosphotidate, n-C14:1), EC 3.1.1.5
   2-tetradec-7-enoyl-sn-glycerol 3-phosphate + H2O => Glycerol 3-phosphate + 2 H+ + tetradecenoate (n-C14:1)  (cytosol)
   Genes: g.27460.CDS.2383 or g.27460.CDS.1089

124. Lysophospholipase L2 (2-acylglycerophosphotidate, n-C16:0), EC 3.1.1.5
   2-hexadecanoyl-sn-glycerol 3-phosphate + H2O => Glycerol 3-phosphate + 2 H+ + Hexadecanoate (n-C16:0)  (cytosol)
   Genes: g.27460.CDS.2383 or g.27460.CDS.1089

125. Lysophospholipase L2 (2-acylglycerophosphotidate, n-C16:1), EC 3.1.1.5
   2-hexadec-9-enoyl-sn-glycerol 3-phosphate + H2O => Glycerol 3-phosphate + 2 H+ + Hexadecenoate (n-C16:1)  (cytosol)
   Genes: g.27460.CDS.2383 or g.27460.CDS.1089

126. Lysophospholipase L2 (2-acylglycerophosphotidate, n-C18:0), EC 3.1.1.5
   2-octadecanoyl-sn-glycerol 3-phosphate + H2O => Glycerol 3-phosphate + 2 H+ + octadecanoate (n-C18:0)  (cytosol)
   Genes: g.27460.CDS.2383 or g.27460.CDS.1089

127. Lysophospholipase L2 (2-acylglycerophosphotidate, n-C18:1), EC 3.1.1.5
   2-octadec-11-enoyl-sn-glycerol 3-phosphate + H2O => Glycerol 3-phosphate + 2 H+ + octadecenoate (n-C18:1)  (cytosol)
   Genes: g.27460.CDS.2383 or g.27460.CDS.1089

128. Lysophospholipase L2 (2-acylglycerophosphoethanolamine, n-C12:0), EC 3.1.1.5
   2-Acyl-sn-glycero-3-phosphoethanolamine (n-C12:0) + H2O => laurate + sn-Glycero-3-phosphoethanolamine + H+  (cytosol)
   Genes: g.27460.CDS.1089 or g.27460.CDS.2383

129. Lysophospholipase L2 (2-acylglycerophosphoethanolamine, n-C14:0), EC 3.1.1.5
   2-Acyl-sn-glycero-3-phosphoethanolamine (n-C14:0) + H2O => sn-Glycero-3-phosphoethanolamine + H+ + tetradecanoate (n-C14:0)  (cytosol)
   Genes: g.27460.CDS.2383 or g.27460.CDS.1089

130. Lysophospholipase L2 (2-acylglycerophosphoethanolamine, n-C14:1), EC 3.1.1.5
   2-Acyl-sn-glycero-3-phosphoethanolamine (n-C14:1) + H2O => sn-Glycero-3-phosphoethanolamine + H+ + tetradecenoate (n-C14:1)  (cytosol)
   Genes: g.27460.CDS.1089 or g.27460.CDS.2383

131. Lysophospholipase L2 (2-acylglycerophosphoethanolamine, n-C16:0), EC 3.1.1.5
   2-Acyl-sn-glycero-3-phosphoethanolamine (n-C16:0) + H2O => sn-Glycero-3-phosphoethanolamine + H+ + Hexadecanoate (n-C16:0)  (cytosol)
   Genes: g.27460.CDS.1089 or g.27460.CDS.2383

132. Lysophospholipase L2 (2-acylglycerophosphoethanolamine, n-C16:1), EC 3.1.1.5
   2-Acyl-sn-glycero-3-phosphoethanolamine (n-C16:1) + H2O => sn-Glycero-3-phosphoethanolamine + H+ + Hexadecenoate (n-C16:1)  (cytosol)
   Genes: g.27460.CDS.1089 or g.27460.CDS.2383

133. Lysophospholipase L2 (2-acylglycerophosphoethanolamine, n-C18:0), EC 3.1.1.5
   2-Acyl-sn-glycero-3-phosphoethanolamine (n-C18:0) + H2O => sn-Glycero-3-phosphoethanolamine + H+ + octadecanoate (n-C18:0)  (cytosol)
   Genes: g.27460.CDS.1089 or g.27460.CDS.2383

134. Lysophospholipase L2 (2-acylglycerophosphoethanolamine, n-C18:1), EC 3.1.1.5
   2-Acyl-sn-glycero-3-phosphoethanolamine (n-C18:1) + H2O => sn-Glycero-3-phosphoethanolamine + H+ + octadecenoate (n-C18:1)  (cytosol)
   Genes: g.27460.CDS.2383 or g.27460.CDS.1089

135. Lysophospholipase L2 (2-acylglycerophosphoglycerol, n-C12:0), EC 3.1.1.5
   2-Acyl-sn-glycero-3-phosphoglycerol (n-C12:0) + H2O => laurate + Glycerophosphoglycerol + H+  (cytosol)
   Genes: g.27460.CDS.1089 or g.27460.CDS.2383

136. Lysophospholipase L2 (2-acylglycerophosphoglycerol, n-C14:0), EC 3.1.1.5
   2-Acyl-sn-glycero-3-phosphoglycerol (n-C14:0) + H2O => Glycerophosphoglycerol + H+ + tetradecanoate (n-C14:0)  (cytosol)
   Genes: g.27460.CDS.2383 or g.27460.CDS.1089

137. Lysophospholipase L2 (2-acylglycerophosphoglycerol, n-C14:1), EC 3.1.1.5
   2-Acyl-sn-glycero-3-phosphoglycerol (n-C14:1) + H2O => Glycerophosphoglycerol + H+ + tetradecenoate (n-C14:1)  (cytosol)
   Genes: g.27460.CDS.1089 or g.27460.CDS.2383

138. Lysophospholipase L2 (2-acylglycerophosphoglycerol, n-C16:0), EC 3.1.1.5
   2-Acyl-sn-glycero-3-phosphoglycerol (n-C16:0) + H2O => Glycerophosphoglycerol + H+ + Hexadecanoate (n-C16:0)  (cytosol)
   Genes: g.27460.CDS.2383 or g.27460.CDS.1089

139. Lysophospholipase L2 (2-acylglycerophosphoglycerol, n-C16:1), EC 3.1.1.5
   2-Acyl-sn-glycero-3-phosphoglycerol (n-C16:1) + H2O => Glycerophosphoglycerol + H+ + Hexadecenoate (n-C16:1)  (cytosol)
   Genes: g.27460.CDS.2383 or g.27460.CDS.1089

140. Lysophospholipase L2 (2-acylglycerophosphoglycerol, n-C18:0), EC 3.1.1.5
   2-Acyl-sn-glycero-3-phosphoglycerol (n-C18:0) + H2O => Glycerophosphoglycerol + H+ + octadecanoate (n-C18:0)  (cytosol)
   Genes: g.27460.CDS.1089 or g.27460.CDS.2383

141. Lysophospholipase L2 (2-acylglycerophosphoglycerol, n-C18:1), EC 3.1.1.5
   2-Acyl-sn-glycero-3-phosphoglycerol (n-C18:1) + H2O => Glycerophosphoglycerol + H+ + octadecenoate (n-C18:1)  (cytosol)
   Genes: g.27460.CDS.2383 or g.27460.CDS.1089

142. Phosphoethanolamine Cytidyltransferase, EC 2.7.7.14
   CTP + O-phosphonatoethanaminium(1-) + H+ => CDP-ethanolamine(1-) + Diphosphate  (cytosol)
   Genes: g.27460.CDS.3794